O-Antigen nucleotide sugar biosynthesis - Coprobacter secundus subsp. similis
KEGG pathway copr00541
Organism: Coprobacter secundus subsp. similis (Prokaryotes > Bacteria > Bacteroidota > Coprobacter)
Projected from a reference pathway through KEGG orthologs, so not all of it need apply to this organism.
Class: Metabolism > Glycan biosynthesis and metabolism

The O-antigen is a repetitive glycan polymer with a repeat unit of two to six sugar residues, and comprises the outermost and immunogenic domain of the lipopolysaccharide (map00540). Most of the sugar residues are derived from nucleotide sugars and the genes for their biosynthesis seem to be well conserved among Gram-negative bacterial species. They include UDP-sugars synthesized from Glc-1P via UDP-Glc or from GlcNAc-1P via UDP-GlcNAc, GDP-sugars synthesized from Fru-6P via GDP-Man, and dTDP-sugars and CDP-sugars synthesized from Glc-1P via dTDP-Glc and CDP-Glc, respectively. CMP-sugars are also synthesized from UDP-GlcNAc. The O-antigen nucleotide sugar biosynthesis genes often form gene clusters with glycosyltransferase genes and other processing genes such as for translocation and polymerization.

dTDP-L-Rha biosynthesis, Glc-1P => dTDP-L-Rha (module M00793, complete in this genome):
1. D-Glucose 1-phosphate => dTDP-glucose. dTTP + D-Glucose 1-phosphate <=> Diphosphate + dTDP-glucose (R02328, EC 2.7.7.24). Catalysed by glucose-1-phosphate thymidylyltransferase: Cop2CBH44_14250, Cop2CBH44_15980.
2. dTDP-glucose => dTDP-4-oxo-6-deoxy-D-glucose. dTDP-glucose <=> dTDP-4-oxo-6-deoxy-D-glucose + H2O (R06513, EC 4.2.1.46). Catalysed by dTDP-glucose 4,6-dehydratase: Cop2CBH44_14260.
3. dTDP-4-oxo-6-deoxy-D-glucose <=> dTDP-4-dehydro-beta-L-rhamnose (R06514, EC 5.1.3.13). Catalysed by dTDP-4-dehydrorhamnose 3,5-epimerase: Cop2CBH44_20730.
4. dTDP-4-dehydro-beta-L-rhamnose => dTDP-L-rhamnose. dTDP-L-rhamnose + NADP+ <=> dTDP-4-dehydro-beta-L-rhamnose + NADPH + H+ (R02777, EC 1.1.1.133). Catalysed by dTDP-4-dehydrorhamnose reductase: Cop2CBH44_12710.

UDP-GalNAcA biosynthesis, UDP-GlcNAc => UDP-GalNAcA (module M01036, complete in this genome):
1. UDP-N-acetyl-alpha-D-glucosamine => UDP-N-acetyl-2-amino-2-deoxy-D-glucuronate. UDP-N-acetyl-alpha-D-glucosamine + 2 NAD+ + H2O <=> UDP-N-acetyl-2-amino-2-deoxy-D-glucuronate + 2 NADH + 2 H+ (R00421, EC 1.1.1.136). Catalysed by UDP-N-acetyl-D-glucosamine/UDP-N-acetyl-D-galactosamine dehydrogenase: Cop2CBH44_15960.
2. UDP-N-acetyl-2-amino-2-deoxy-D-glucuronate <=> UDP-N-acetyl-D-galactosaminuronic acid (R08706, EC 5.1.3.45). Catalysed by UDP-N-acetylglucosamine/UDP-N-acetyl-alpha-D-glucosaminouronate 4-epimerase: Cop2CBH44_15970.
3. From the substrate of step 1: UDP-N-acetyl-alpha-D-glucosamine <=> UDP-N-acetyl-D-galactosamine (R00418, EC 5.1.3.7). Catalysed by UDP-N-acetylglucosamine/UDP-N-acetyl-alpha-D-glucosaminouronate 4-epimerase: Cop2CBH44_15970.
4. UDP-N-acetyl-D-galactosamine => UDP-N-acetyl-D-galactosaminuronic acid. UDP-N-acetyl-D-galactosamine + 2 NAD+ + H2O <=> UDP-N-acetyl-D-galactosaminuronic acid + 2 NADH + 2 H+ (R06894, EC 1.1.1.-). Catalysed by UDP-N-acetyl-D-glucosamine/UDP-N-acetyl-D-galactosamine dehydrogenase: Cop2CBH44_15960.

GDP-L-Fuc biosynthesis, GDP-Man => GDP-L-Fuc (module M01016, complete in this genome):
1. GDP-mannose => GDP-4-dehydro-6-deoxy-D-mannose. GDP-mannose <=> GDP-4-dehydro-6-deoxy-D-mannose + H2O (R00888, EC 4.2.1.47). Catalysed by GDPmannose 4,6-dehydratase: gmd_2 (Cop2CBH44_29380), gmd_1 (Cop2CBH44_14190).
2. GDP-4-dehydro-6-deoxy-D-mannose => GDP-L-fucose. GDP-L-fucose + NADP+ <=> GDP-4-dehydro-6-deoxy-D-mannose + NADPH + H+ (R05692, EC 1.1.1.271). Catalysed by GDP-L-fucose synthase: fcl_2 (Cop2CBH44_29370), fcl_1 (Cop2CBH44_14180).

Further reactions:
UDP-glucose => UDP-glucuronate. UDP-glucose + H2O + 2 NAD+ <=> UDP-glucuronate + 2 NADH + 2 H+ (R00286, EC 1.1.1.22). Catalysed by UDPglucose 6-dehydrogenase: ugd (Cop2CBH44_29540), Cop2CBH44_31380.
D-Mannose 1-phosphate <=> GDP-mannose. GTP + D-Mannose 1-phosphate <=> Diphosphate + GDP-mannose (R00885, EC 2.7.7.13). Catalysed by mannose-1-phosphate guanylyltransferase: Cop2CBH44_29360, Cop2CBH44_14210, Cop2CBH44_24030.

Other genes on the map:
Cop2CBH44_30400: UDP-glucose 4-epimerase [K01784; EC 5.1.3.2]
Cop2CBH44_07640: mannose-6-phosphate isomerase [K01809; EC 5.3.1.8]
Cop2CBH44_09570: phosphoglucomutase [K01840; EC 5.4.2.8]

Compounds on the reference map, across all species:
UDP-glucose; UDP-N-acetyl-alpha-D-glucosamine; UDP-alpha-D-galactose; D-Fructose 6-phosphate; GDP-mannose; D-Glucose 1-phosphate; CMP-N-acetylneuraminate; UDP-glucuronate; UDP-N-acetyl-D-galactosamine; N-Acetylneuraminate; D-Mannose 6-phosphate; GDP-L-fucose; CDP-glucose; UDP-D-galacturonate; D-Mannose 1-phosphate; N-Acetyl-D-mannosamine; dTDP-4-dehydro-beta-L-rhamnose; dTDP-glucose; UDP-N-acetyl-D-mannosamine; CDP-4-dehydro-6-deoxy-D-glucose; GDP-4-dehydro-6-deoxy-D-mannose; CDP-abequose; UDP-L-iduronate; GDP-6-deoxy-D-talose; GDP-6-deoxy-D-mannose; dTDP-6-deoxy-beta-L-talose; dTDP-L-rhamnose; CDP-3,6-dideoxy-D-glucose; CDP-3,6-dideoxy-D-mannose; UDP-alpha-D-galactofuranose; dTDP-4-amino-4,6-dideoxy-D-glucose; CDP-4-dehydro-3,6-dideoxy-D-glucose; dTDP-4-amino-4,6-dideoxy-D-galactose; N-Acetyl-alpha-D-glucosamine 1-phosphate; UDP-N-acetyl-2-amino-2-deoxy-D-glucuronate; UDP-2-acetamido-4-dehydro-2,6-dideoxyglucose; UDP-2-acetamido-4-amino-2,4,6-trideoxy-alpha-D-glucose; dTDP-4-acetamido-4,6-dideoxy-D-glucose; UDP-N-acetyl-D-mannosaminouronate; dTDP-D-fucose; dTDP-4-oxo-6-deoxy-D-glucose; dTDP-3-oxo-6-deoxy-D-glucose; dTDP-3-amino-3,6-dideoxy-D-glucose; UDP-N-acetyl-D-galactosaminuronic acid; CDP-4-dehydro-3,6-dideoxy-D-glucose epimer; CDP-ascarylose; UDP-2,3-diacetamido-2,3-dideoxy-alpha-D-glucuronate; UDP-2,3-diacetamido-2,3-dideoxy-alpha-D-mannuronate; UDP-2-acetamido-2,6-dideoxy-beta-L-arabino-hexos-4-ulose; dTDP-3-amino-3,6-dideoxy-alpha-D-galactopyranose; dTDP-3-dehydro-6-deoxy-alpha-D-galactopyranose; UDP-4-amino-4,6-dideoxy-N-acetyl-beta-L-altrosamine; UDP-2,4-bis(acetamido)-2,4,6-trideoxy-beta-L-altropyranose; 2,4-Bis(acetamido)-2,4,6-trideoxy-beta-L-altropyranose; Pseudaminic acid; CMP-pseudaminic acid; dTDP-3-acetamido-3,6-dideoxy-alpha-D-galactopyranose; UDP-2-acetamido-3-amino-2,3-dideoxy-alpha-D-glucuronate; UDP-2-acetamido-2-deoxy-alpha-D-ribo-hex-3-uluronate; dTDP-4-acetamido-4,6-dideoxy-alpha-D-galactose; GDP-4-dehydro-3,6-dideoxy-alpha-D-mannose; GDP-beta-L-colitose; GDP-4-amino-4,6-dideoxy-alpha-D-mannose; GDP-4-acetamido-4,6-dideoxy-alpha-D-mannose; dTDP-alpha-D-fucofuranose; UDP-2-acetamido-2,6-dideoxy-beta-L-talose; UDP-2-acetamido-2,6-dideoxy-beta-L-lyxo-4-hexulose; UDP-N-acetyl-beta-L-fucosamine; UDP-2-acetamido-2-deoxy-alpha-D-galacturonamide; UDP-2,3-dideoxy-2-acetamido-3-acetamidino-alpha-D-mannuronic acid; UDP-2-acetamido-4-(D-alanylamino)-2,4,6-trideoxy-alpha-D-glucopyranose; UDP-2-acetamido-4-(D-alanylamino)-2,4,6-trideoxy-alpha-D-mannopyranose; 2-Acetamido-4-(D-alanylamino)-2,4,6-trideoxy-D-mannopyranose; 5-N-Acetyl-7-N-(D-alanyl)-legionaminic acid; CMP-5-N-acetyl-7-N-(D-alanyl)-legionaminic acid; UDP-2,4-diacetamido-2,4,6-trideoxy-beta-L-idose; UDP-2,4-diacetamido-2,4,6-trideoxy-beta-L-gulose; 2,4-Diacetamido-2,4,6-trideoxy-beta-L-gulose; 5,7-Diacetamido-3,5,7,9-tetradeoxy-L-glycero-D-galacto-non-2-ulosonic acid; CMP-5,7-diacetamido-3,5,7,9-tetradeoxy-L-glycero-D-galacto-non-2-ulosonic acid; dTDP-3-acetamido-3,6-dideoxy-alpha-D-glucose; UDP-2-acetamido-2,6-dideoxy-beta-L-mannose; UDP-2-acetamido-2,6-dideoxy-beta-L-glucose; UDP-2-acetamido-2,6-dideoxy-alpha-D-galactose; UDP-2-acetamido-2,6-dideoxy-alpha-D-glucose; UDP-2,6-dideoxy-2-acetamidino-beta-L-galactose; UDP-4-amino-4,6-dideoxy-N-acetyl-beta-L-idosamine; GDP-N-formyl-alpha-D-perosamine; UDP-2-acetamido-4-amino-2,4,6-trideoxy-D-galactose; UDP-2-acetamido-2-deoxy-L-altruronic acid

Modules complete in this genome:
CMP-KDO biosynthesis, ribulose-5P => CMP-KDO (M00063)
dTDP-L-Rha biosynthesis, Glc-1P => dTDP-L-Rha (M00793)
GDP-L-Fuc biosynthesis, GDP-Man => GDP-L-Fuc (M01016)
UDP-GalNAcA biosynthesis, UDP-GlcNAc => UDP-GalNAcA (M01036)
CMP-Leg5Ac7Ac biosynthesis, UDP-BacNAc4NAc => CMP-Leg5Ac7Ac (M01011)

Related pathways:
Amino sugar and nucleotide sugar metabolism
